alpha-Linolenic acid metabolism - Capnocytophaga cynodegmi
KEGG pathway ccyn00592
Organism: Capnocytophaga cynodegmi (Prokaryotes > Bacteria > Bacteroidota > Capnocytophaga)
The steps and any description are KEGG's general ones. This genome's genes are matched to them by orthology.
Only part of this genome's gene assignments is listed here.
Class: Metabolism > Lipid metabolism

## Reactions
  3-Oxo-OPC8-CoA => OPC6-CoA. OPC6-CoA + Acetyl-CoA <=> CoA + 3-Oxo-OPC8-CoA (R07891, EC 2.3.1.16). Catalysed by acetyl-CoA acyltransferase: CGC48_01045.
  3-Oxo-OPC6-CoA => OPC4-CoA. OPC4-CoA + Acetyl-CoA <=> CoA + 3-Oxo-OPC6-CoA (R07895, EC 2.3.1.16). Catalysed by acetyl-CoA acyltransferase: CGC48_01045.
  3-Oxo-OPC4-CoA => (+)-7-Isojasmonic acid CoA. (+)-7-Isojasmonic acid CoA + Acetyl-CoA <=> CoA + 3-Oxo-OPC4-CoA (R07899, EC 2.3.1.16). Catalysed by acetyl-CoA acyltransferase: CGC48_01045.
  Phosphatidylcholine => (9Z,12Z,15Z)-Octadecatrienoic acid. Phosphatidylcholine + H2O <=> 1-Acyl-sn-glycero-3-phosphocholine + (9Z,12Z,15Z)-Octadecatrienoic acid (R07859, EC 3.1.1.4). Catalysed by phospholipase A1/A2: CGC48_06750.
  Phosphatidylcholine => (9Z,12Z,15Z)-Octadecatrienoic acid. Phosphatidylcholine + H2O <=> 2-Acyl-sn-glycero-3-phosphocholine + (9Z,12Z,15Z)-Octadecatrienoic acid (R07860, EC 3.1.1.32). Catalysed by phospholipase A1/A2: CGC48_06750.
